Disease: Hyperapobetalipoproteinemia
Species: Mus musculus
Database: Rat Genome Database disease ontology annotations
Identifier: DOID:9005911
Parent terms: is a Hyperlipoproteinemia Type II
Evidence codes: ISO sequence orthology

Genes annotated directly (2):
- Lpl (lipoprotein lipase): ISO from ClinVar PMID:25741868
- Ppara (peroxisome proliferator activated receptor alpha): ISO from ClinVar
